# Cell cycle organisation > organellar DNA replication > type-Ia DNA topoisomerase

Organism: Tripterygium wilfordii
Source: MapMan bin assignment (PLAZA 5.0)

Genes assigned to this bin (1):
- TWI63G0055

Identifier: 13.5.4
Parent bin: Cell cycle organisation > organellar DNA replication
